# Vitamin digestion and absorption - Haliotis cracherodii (black abalone)
KEGG pathway hcra04977
Organism: Haliotis cracherodii (black abalone) (Eukaryotes > Animals > other Protostomes > Mollusks)
The steps and any description are KEGG's general ones. This genome's genes are matched to them by orthology.
Only part of this genome's gene assignments is listed here.
Class: Organismal Systems > Digestive system

## Interactions and regulation (reference wiring, genes placed by orthology)
  139476986 [CUBN] binds 139442523 [AMN].
  Cyanocobalamin/Methylcobalamin/Cobamide coenzyme binds 139476986 [CUBN].
  Cyanocobalamin/Methylcobalamin/Cobamide coenzyme binds 139478457 [MMACHC].

## Genes
  139458366: multidrug resistance-associated protein 1-like [K05665; EC 7.6.2.3]
  139474646: multidrug resistance-associated protein 1-like isoform X1 [K05665; EC 7.6.2.3]
  139450040: scavenger receptor class B, member 1 [K13885]
  139479626: pancreatic lipase-related protein 2-like [K14073; EC 3.1.1.3]
  139451346: sodium-dependent multivitamin transporter-like [K14386]
  139452963: sodium-dependent multivitamin transporter-like [K14386]
  139467497: sodium-dependent multivitamin transporter-like [K14386]
  139468407: sodium-coupled monocarboxylate transporter 1-like [K14386]
  139475709: sodium-coupled monocarboxylate transporter 1-like [K14386]
  139466894: glutamate carboxypeptidase II (folate hydrolase 1) [K14592; EC 3.4.17.21]
  139447874: solute carrier family 19 (thiamine transporter), member 2/3 [K14610]
  139451978: solute carrier family 23 member 2-like [K14611]
  139453135: solute carrier family 23 member 2-like [K14611]
  139444123: proton-coupled folate transporter-like [K14613]
  139444196: lysosomal proton-coupled steroid conjugate and bile acid symporter SLC46A3-like [K14613]
  139444233: proton-coupled folate transporter-like [K14613]
  139444237: lysosomal proton-coupled steroid conjugate and bile acid symporter SLC46A3-like [K14613]
  139444255: lysosomal proton-coupled steroid conjugate and bile acid symporter SLC46A3-like [K14613]
  139476986: cubilin-like isoform X1 [K14616]
  139479066: LMBR1 domain-containing protein 1 [K14617]
  139478457: cyanocobalamin reductase (cyanide-eliminating) / alkylcobalamin dealkylase [K14618; EC 1.16.1.6, 2.5.1.151]
  139443728: phospholipase B1, membrane-associated [K14621; EC 3.1.1.4, 3.1.1.5]
  139442523: protein amnionless [K18259]
